Organism: Halalkalibacter akibai JCM 9157. Proteins placed by automatic annotation (unreviewed entries).

Sub-pathway: phenylpyruvate from prephenate
Step 1 of 1: prephenate dehydratase (EC 4.2.1.51). Genes: pheA (JCM9157_2208, W4QSL2)
  prephenate + H(+) = 3-phenylpyruvate + CO2 + H2O [RHEA:21648]

Pathway: L-phenylalanine biosynthesis (amino-acid biosynthesis) in Halalkalibacter akibai JCM 9157.
